Organism: Oryza sativa Japonica Group
Source: MapMan bin assignment (MapMan store resource 541)

Genes assigned to this bin (22):
- LOC4330185 (serine/threonine-protein kinase D6PK)
- LOC4336231 (serine/threonine-protein kinase OXI1)
- LOC4347424 (serine/threonine-protein kinase UCN)
- LOC4346539 (serine/threonine-protein kinase D6PK)
- LOC4349531 (phototropin-1B-like)
- LOC4333549 (protein kinase PINOID-like)
- LOC4345907 (serine/threonine-protein kinase D6PK)
- LOC4349393 (serine/threonine-protein kinase D6PK)
- LOC4327129 (protein kinase PINOID 2-like)
- LOC4338179 (serine/threonine-protein kinase AGC1-7)
- LOC4336568 (serine/threonine-protein kinase D6PKL1)
- LOC4351240 (phototropin-1A-like)
- LOC4352785 (protein kinase PINOID-like)
- LOC4330580 (protein kinase G11A-like)
- LOC4352216 (serine/threonine-protein kinase D6PKL1)
- LOC4324289 (serine/threonine-protein kinase AGC1-7)
- LOC4332276 (serine/threonine-protein kinase WAG1)
- LOC4347373 (serine/threonine-protein kinase D6PK)
- LOC9269887 (serine/threonine-protein kinase UCN)
- LOC4340792 (protein kinase G11A-like)
- LOC107279944 (serine/threonine-protein kinase RHS3)
- LOC4335426 (phototropin-2-like)

MapMan bin: Protein modification > phosphorylation > AGC protein kinase superfamily > protein kinase (AGC-VIII)
Identifier: 18.4.6.5
Parent bin: Protein modification > phosphorylation > AGC protein kinase superfamily
